Fatty Acid Degradation in unclassified Clostridiales 5 (metagenomic species pangenome msp_0704)
Subsystem of Gut microbiome atlas model msp_0704, a genome-scale metabolic model of unclassified Clostridiales 5 (metagenomic species pangenome msp_0704). It holds 11 reactions.
The model file names no subsystems; reactions are grouped by the subsystem or pathway that their identifiers have in BiGG, VMH, KEGG or MetaCyc, so a group may be only a fragment of its pathway.

- CoA + Acetoacetyl-CoA → 2 Acetyl-CoA in the cytosol. Acetyl-CoA:acetyl-CoA C-acetyltransferase (EC 2.3.1.16, 2.3.1.9), no gene assigned.
- FADH2 + (2E)-Hexadecenoyl-CoA → FAD + Palmitoyl-CoA in the cytosol. Palmitoyl-CoA:oxygen 2-oxidoreductase (EC 1.3.3.6, 1.3.99.3, 1.3.99.13, 1.3.99.-), no gene assigned.
- (S)-3-Hydroxybutyryl-CoA ⇌ H2O + Crotonyl-CoA in the cytosol. (S)-3-Hydroxybutanoyl-CoA hydro-lyase (EC 4.2.1.17), no gene assigned.
- Crotonyl-CoA + FADH2 → FAD + Butyryl-CoA in the cytosol. Butanoyl-CoA:oxygen 2-oxidoreductase (EC 1.3.3.6, 1.3.99.2, 1.3.99.3, 1.3.99.-), no gene assigned.
- FADH2 + (2E)-Octenoyl-CoA → FAD + Octanoyl-CoA in the cytosol. Octanoyl-CoA:oxygen 2-oxidoreductase (EC 1.3.3.6, 1.3.99.3, 1.3.99.13, 1.3.99.-), no gene assigned.
- FADH2 + (2E)-Dodecenoyl-CoA → FAD + Lauroyl-CoA in the cytosol. Lauroyl-CoA:(acceptor) 2,3-oxidoreductase (EC 1.3.3.6, 1.3.99.3, 1.3.99.13, 1.3.99.-), no gene assigned.
- FADH2 + (2E)-Tetradecenoyl-CoA → FAD + Myristoyl-CoA in the cytosol. Tetradecanoyl-CoA:(acceptor) 2,3-oxidoreductase (EC 1.3.3.6, 1.3.99.3, 1.3.99.13, 1.3.99.-), no gene assigned.
- FADH2 + (2E)-Hexenoyl-CoA → FAD + Hexanoyl-CoA in the cytosol. Hexanoyl-CoA:(acceptor) 2,3-oxidoreductase (EC 1.3.3.6, 1.3.99.2, 1.3.99.3, 1.3.99.13, 1.3.99.-), no gene assigned.
- FADH2 + (2E)-Decenoyl-CoA → FAD + Decanoyl-CoA in the cytosol. Decanoyl-CoA:(acceptor) 2,3-oxidoreductase (EC 1.3.3.6, 1.3.99.3, 1.3.99.13, 1.3.99.-), no gene assigned.
- NADH + H+ + RCHO → NAD + 1-Alcohol in the cytosol. primary_alcohol:NAD+ oxidoreductase (EC 1.1.1.1, 1.1.1.71), no gene assigned.
- NAD + Reduced rubredoxin ⇌ NADH + H+ + Oxidized rubredoxin in the cytosol. Rubredoxin:NAD+ oxidoreductase (EC 1.18.1.1, 1.18.1.4), no gene assigned.